# Terpenoid backbone biosynthesis - Planctopirus limnophila
KEGG pathway plm00900
Organism: Planctopirus limnophila (Prokaryotes > Bacteria > Planctomycetota > Planctopirus)
Projected from a reference pathway through KEGG orthologs, so not all of it need apply to this organism.
Class: Metabolism > Metabolism of terpenoids and polyketides

Terpenoids, also known as isoprenoids, are a large class of natural products consisting of isoprene (C5) units. There are two biosynthetic pathways, the mevalonate pathway and the non-mevalonate pathway or the MEP/DOXP pathway, for the terpenoid building blocks: isopentenyl diphosphate (IPP) and dimethylallyl diphosphate (DMAPP). The action of prenyltransferases then generates higher-order building blocks: geranyl diphosphate (GPP), farsenyl diphosphate (FPP), and geranylgeranyl diphosphate (GGPP), which are the precursors of monoterpenoids (C10), sesquiterpenoids (C15), and diterpenoids (C20), respectively. Condensation of these building blocks gives rise to the precursors of sterols (C30) and carotenoids (C40). The MEP/DOXP pathway is absent in higher animals and fungi, but in green plants the MEP/DOXP and mevalonate pathways co-exist in separate cellular compartments. The MEP/DOXP pathway, operating in the plastids, is responsible for the formation of essential oil monoterpenes and linalyl acetate, some sesquiterpenes, diterpenes, and carotenoids and phytol. The mevalonate pathway, operating in the cytosol, gives rise to triterpenes, sterols, and most sesquiterpenes.

## C5 isoprenoid biosynthesis, non-mevalonate pathway (module M00096, complete in this genome)
(1) D-Glyceraldehyde 3-phosphate + Pyruvate <=> 1-Deoxy-D-xylulose 5-phosphate. Pyruvate + D-Glyceraldehyde 3-phosphate <=> 1-Deoxy-D-xylulose 5-phosphate + CO2 (R05636, EC 2.2.1.7). Catalysed by 1-deoxy-D-xylulose-5-phosphate synthase: Plim_2440.
(2) 1-Deoxy-D-xylulose 5-phosphate => 2-C-Methyl-D-erythritol 4-phosphate. 2-C-Methyl-D-erythritol 4-phosphate + NADP+ <=> 1-Deoxy-D-xylulose 5-phosphate + NADPH + H+ (R05688, EC 1.1.1.267). Catalysed by 1-deoxy-D-xylulose-5-phosphate reductoisomerase: Plim_3364.
(3) 2-C-Methyl-D-erythritol 4-phosphate => 4-(Cytidine 5'-diphospho)-2-C-methyl-D-erythritol. 2-C-Methyl-D-erythritol 4-phosphate + CTP <=> 4-(Cytidine 5'-diphospho)-2-C-methyl-D-erythritol + Diphosphate (R05633, EC 2.7.7.60). Catalysed by 2-C-methyl-D-erythritol 4-phosphate cytidylyltransferase: Plim_0764.
(4) 4-(Cytidine 5'-diphospho)-2-C-methyl-D-erythritol => 2-Phospho-4-(cytidine 5'-diphospho)-2-C-methyl-D-erythritol. 4-(Cytidine 5'-diphospho)-2-C-methyl-D-erythritol + ATP <=> 2-Phospho-4-(cytidine 5'-diphospho)-2-C-methyl-D-erythritol + ADP (R05634, EC 2.7.1.148). Catalysed by 4-diphosphocytidyl-2-C-methyl-D-erythritol kinase: Plim_2769.
(5) 2-Phospho-4-(cytidine 5'-diphospho)-2-C-methyl-D-erythritol => 2-C-Methyl-D-erythritol 2,4-cyclodiphosphate. 2-Phospho-4-(cytidine 5'-diphospho)-2-C-methyl-D-erythritol <=> 2-C-Methyl-D-erythritol 2,4-cyclodiphosphate + CMP (R05637, EC 4.6.1.12). Catalysed by 2-C-methyl-D-erythritol 2,4-cyclodiphosphate synthase: Plim_2447.
(6) 2-C-Methyl-D-erythritol 2,4-cyclodiphosphate => 1-Hydroxy-2-methyl-2-butenyl 4-diphosphate. 2-C-Methyl-D-erythritol 2,4-cyclodiphosphate + 2 Reduced ferredoxin <=> 1-Hydroxy-2-methyl-2-butenyl 4-diphosphate + H2O + 2 Oxidized ferredoxin (R08689, EC 1.17.7.1). Catalysed by (E)-4-hydroxy-3-methylbut-2-enyl-diphosphate synthase: Plim_0610. Alternatively: 1-Hydroxy-2-methyl-2-butenyl 4-diphosphate + H2O + Oxidized flavodoxin <=> 2-C-Methyl-D-erythritol 2,4-cyclodiphosphate + Reduced flavodoxin (R10859, EC 1.17.7.3). Catalysed by (E)-4-hydroxy-3-methylbut-2-enyl-diphosphate synthase: Plim_0610.
(7) 1-Hydroxy-2-methyl-2-butenyl 4-diphosphate => Isopentenyl diphosphate. 1-Hydroxy-2-methyl-2-butenyl 4-diphosphate + 2 Reduced ferredoxin + 2 H+ <=> Isopentenyl diphosphate + 2 Oxidized ferredoxin + H2O (R05884, EC 1.17.7.4). Catalysed by 4-hydroxy-3-methylbut-2-en-1-yl diphosphate reductase: Plim_3455.
(8) Isopentenyl diphosphate <=> Dimethylallyl diphosphate (R01123, EC 5.3.3.2). Catalysed by isopentenyl-diphosphate Delta-isomerase: Plim_3117.

## C10-C20 isoprenoid biosynthesis, bacteria (module M00364, complete in this genome)
(1) Dimethylallyl diphosphate + Isopentenyl diphosphate => Geranyl diphosphate. Dimethylallyl diphosphate + Isopentenyl diphosphate <=> Diphosphate + Geranyl diphosphate (R01658, EC 2.5.1.1). Catalysed by geranylgeranyl diphosphate synthase, type II: Plim_2441, Plim_2915.
(2) Geranyl diphosphate + Isopentenyl diphosphate => trans,trans-Farnesyl diphosphate. Geranyl diphosphate + Isopentenyl diphosphate <=> Diphosphate + trans,trans-Farnesyl diphosphate (R02003, EC 2.5.1.10). Catalysed by geranylgeranyl diphosphate synthase, type II: Plim_2441, Plim_2915.
(3) trans,trans-Farnesyl diphosphate + Isopentenyl diphosphate => Geranylgeranyl diphosphate. trans,trans-Farnesyl diphosphate + Isopentenyl diphosphate <=> Diphosphate + Geranylgeranyl diphosphate (R02061, EC 2.5.1.29). Catalysed by geranylgeranyl diphosphate synthase, type II: Plim_2441, Plim_2915.

## Further reactions
* trans-Anhydromevalonate 5-phosphate => Isopentenyl phosphate. trans-Anhydromevalonate 5-phosphate <=> Isopentenyl phosphate + CO2 (R12895, EC 4.1.1.126). Catalysed by flavin prenyltransferase: Plim_2148.
* 1-Hydroxy-2-methyl-2-butenyl 4-diphosphate => Dimethylallyl diphosphate. Dimethylallyl diphosphate + 2 Oxidized ferredoxin + H2O <=> 1-Hydroxy-2-methyl-2-butenyl 4-diphosphate + 2 Reduced ferredoxin + 2 H+ (R08210, EC 1.17.7.4). Catalysed by 4-hydroxy-3-methylbut-2-en-1-yl diphosphate reductase: Plim_3455.
* trans,trans-Farnesyl diphosphate => di-trans,poly-cis-Undecaprenyl diphosphate. trans,trans-Farnesyl diphosphate + 8 Isopentenyl diphosphate <=> di-trans,poly-cis-Undecaprenyl diphosphate + 8 Diphosphate (R06447, EC 2.5.1.31). Catalysed by undecaprenyl diphosphate synthase: Plim_0265.
* trans,trans-Farnesyl diphosphate => all-trans-Octaprenyl diphosphate. trans,trans-Farnesyl diphosphate + 5 Isopentenyl diphosphate <=> all-trans-Octaprenyl diphosphate + 5 Diphosphate (R09248, EC 2.5.1.90). Catalysed by octaprenyl-diphosphate synthase: Plim_0149.

## Compounds on the reference map, across all species
Pyruvate; Acetyl-CoA; D-Glyceraldehyde 3-phosphate; Isopentenyl diphosphate; Dimethylallyl diphosphate; Acetoacetyl-CoA; Geranyl diphosphate; Geranylgeranyl diphosphate; (S)-3-Hydroxy-3-methylglutaryl-CoA; (R)-Mevalonate; trans,trans-Farnesyl diphosphate; (R)-5-Phosphomevalonate; (2E,6E)-Farnesol; (R)-5-Diphosphomevalonate; all-trans-Hexaprenyl diphosphate; cis-1,4-Polyisoprene; 2-trans,6-trans-Farnesal; all-trans-Nonaprenyl diphosphate; all-trans-Octaprenyl diphosphate; all-trans-Heptaprenyl diphosphate; Protein C-terminal S-farnesyl-L-cysteine; di-trans,poly-cis-Undecaprenyl diphosphate; Protein C-terminal S-farnesyl-L-cysteine methyl ester; Phytyl diphosphate; ditrans,polycis-Polyprenyl diphosphate; Polyprenol; 2-C-Methyl-D-erythritol 4-phosphate; 4-(Cytidine 5'-diphospho)-2-C-methyl-D-erythritol; 2-Phospho-4-(cytidine 5'-diphospho)-2-C-methyl-D-erythritol; 1-Deoxy-D-xylulose 5-phosphate; 2-C-Methyl-D-erythritol 2,4-cyclodiphosphate; 1-Hydroxy-2-methyl-2-butenyl 4-diphosphate; Isoprene; 2-cis,6-trans-Farnesyl diphosphate; all-trans-Decaprenyl diphosphate; trans,octacis-Decaprenyl diphosphate; Farnesylcysteine; 2-cis,6-cis-Farnesyl diphosphate; tritrans,heptacis-Undecaprenyl diphosphate; trans,polycis-Polyprenyl diphosphate; S-Farnesyl protein; trans,trans-Farnesyl phosphate; Isopentenyl phosphate; (R)-Mevalonate 3-phosphate; (R)-Mevalonate 3,5-bisphosphate; trans-Anhydromevalonate 5-phosphate

## Modules complete in this genome
* C10-C20 isoprenoid biosynthesis, bacteria (M00364)
* C5 isoprenoid biosynthesis, non-mevalonate pathway (M00096)

## Related pathways
* Glycolysis / Gluconeogenesis; Ubiquinone and other terpenoid-quinone biosynthesis; Cysteine and methionine metabolism; Carotenoid biosynthesis; Sesquiterpenoid and triterpenoid biosynthesis
